Limonene and pinene degradation in Acinetobacter geminorum
Subsystem of 2730922.3 (emmamglass/ProbioticsAndWomensHealth), a genome-scale metabolic model of Acinetobacter geminorum. It holds 9 reactions and 15 genes.
The model file names no subsystems; reactions are grouped by the subsystem or pathway that their identifiers have in BiGG, VMH, KEGG or MetaCyc, so a group may be only a fragment of its pathway.
Gene identifiers with a prefix, such as acw:A0J50_11920, appear to be sequence matches in KEGG and can belong to other species.

1. 4-isopropenyl-7-methyloxepan-2-one lactonohydrolase (rxn14136_c), EC 3.1.1.83
   (4S,7R)-4-Isopropenyl-7-methyl-2-oxo-oxepanone + H2O -> (3S)-6-Hydroxy-3-isopropenyl-heptanoate + H+  (cytosol)
   Genes: acw:A0J50_11920 or lmoi:VV02_16325 or kphy:AOZ06_24390 or att:AMQ28_08560 or lmoi:VV02_08280

2. cis-2-Methyl-5-isopropylhexa-2,5-dienoyl-CoA hydro-lyase (rxn04274_c), EC 4.2.1.17
   cis-2-Methyl-5-isopropylhexa-2,5-dienoyl-CoA + H2O <-> 3-Hydroxy-2,6-dimethyl-5-methylene-heptanoyl-CoA  (cytosol)
   Genes: acw:A0J50_17150 or lfa:LFA_0934 or pspg:AK823_06965 or acw:A0J50_02955 or acc:BDGL_003212 or abaz:P795_13000

3. trans-2-Methyl-5-isopropylhexa-2,5-dienoyl-CoA hydro-lyase (rxn04275_c), EC 4.2.1.17
   trans-2-Methyl-5-isopropylhexa-2,5-dienoyl-CoA + H2O <-> 3-Hydroxy-2,6-dimethyl-5-methylene-heptanoyl-CoA  (cytosol)
   Genes: acw:A0J50_17150 or lfa:LFA_0934 or pspg:AK823_06965 or acw:A0J50_02955 or acc:BDGL_003212 or abaz:P795_13000

4. limonene,NADPH:oxygen oxidoreductase (rxn16230_c), EC 1.14.13.107
   (+)-Limonene + NADPH + O2 + H+ -> Limonene oxide + H2O + NADP  (cytosol)
   Genes: src:M271_44285

5. (S)-limonene,NADH:oxygen oxidoreductase (rxn16222_c), EC 1.14.13.107
   Limonene + NADH + O2 + H+ -> (4S)-Limonene-1,2-epoxide + H2O + NAD  (cytosol)
   Genes: src:M271_44285

6. Limonene 1,2-Monooxygenase (rxn04264_c), EC 1.14.13.107
   NADH + O2 + H+ + (+)-Limonene -> H2O + NAD + Limonene oxide  (cytosol)
   Genes: src:M271_44285

7. (S)-limonene,NADPH:oxygen oxidoreductase (rxn16226_c), EC 1.14.13.107
   NADPH + O2 + H+ + Limonene -> H2O + NADP + (4S)-Limonene-1,2-epoxide  (cytosol)
   Genes: src:M271_44285

8. Perillyl-alcohol:NAD+ oxidoreductase (rxn02772_c), EC 1.1.1.144
   Perillyl alcohol + NAD <-> Perillaldehyde + NADH + H+  (cytosol)
   Genes: ag:AAC25032

9. Aldehyde:NAD+ oxidoreductase (rxn04234_c), EC 1.2.1.3
   Perillaldehyde + H2O + NAD <-> Perillic acid + NADH + 2 H+  (cytosol)
   Genes: sld:T261_0279 or bxe:Bxe_A0172